UMP biosynthesis via de novo pathway in Sphingomonas psychrotolerans

Class: Pyrimidine metabolism. Proteins placed by automatic annotation (unreviewed entries).

Sub-pathway: (S)-dihydroorotate from bicarbonate
Step 1 of 3: carbamoyl-phosphate synthase (glutamine-hydrolyzing) (EC 6.3.5.5); glutaminase (EC 3.5.1.2). Genes: carA (CVN68_05270, A0A2K8MC50)
  hydrogencarbonate + L-glutamine + 2 ATP + H2O = carbamoyl phosphate + L-glutamate + 2 ADP + phosphate + 2 H(+) [RHEA:18633]
  L-glutamine + H2O = L-glutamate + NH4(+) [RHEA:15889]
Step 1 of 3: carbamoyl-phosphate synthase (glutamine-hydrolyzing) (EC 6.3.5.5); carbamoyl-phosphate synthase (ammonia) (EC 6.3.4.16). Genes: carB (CVN68_05260, A0A2K8MC82)
  hydrogencarbonate + L-glutamine + 2 ATP + H2O = carbamoyl phosphate + L-glutamate + 2 ADP + phosphate + 2 H(+) [RHEA:18633]
  hydrogencarbonate + NH4(+) + 2 ATP = carbamoyl phosphate + 2 ADP + phosphate + 2 H(+) [RHEA:18029]
Step 2 of 3: aspartate carbamoyltransferase (EC 2.1.3.2). Genes: pyrB (CVN68_01100, A0A2K8MA50)
  carbamoyl phosphate + L-aspartate = N-carbamoyl-L-aspartate + phosphate + H(+) [RHEA:20013]

Sub-pathway: orotate from (S)-dihydroorotate (quinone route)
Step 1 of 1: dihydroorotate dehydrogenase (quinone) (EC 1.3.5.2). Genes: CVN68_17850 (A0A2K8MLG2)
  (S)-dihydroorotate + a quinone = orotate + a quinol [RHEA:30187]

Sub-pathway: UMP from orotate
Step 1 of 2: orotate phosphoribosyltransferase (EC 2.4.2.10). Genes: pyrE (CVN68_15950, A0A2K8MPD6)
  orotidine 5'-phosphate + diphosphate = orotate + 5-phospho-alpha-D-ribose 1-diphosphate [RHEA:10380]
Step 2 of 2: orotidine-5'-phosphate decarboxylase (EC 4.1.1.23). Genes: pyrF (CVN68_05035, A0A2K8MEN3)
  orotidine 5'-phosphate + H(+) = UMP + CO2 [RHEA:11596]
